Organism: Tsuneonella dongtanensis. Proteins placed by automatic annotation (unreviewed entries).

Sub-pathway: L-histidine from 5-phospho-alpha-D-ribose 1-diphosphate
Step 1 of 9: ATP phosphoribosyltransferase (EC 2.4.2.17). Genes: hisG (A6F68_01441, A0A1B2ACU9)
  1-(5-phospho-beta-D-ribosyl)-ATP + diphosphate = 5-phospho-alpha-D-ribose 1-diphosphate + ATP [RHEA:18473]
Step 2 of 9: phosphoribosyl-ATP diphosphatase (EC 3.6.1.31). Genes: hisE (A6F68_01676, A0A1B2ADG0)
  1-(5-phospho-beta-D-ribosyl)-ATP + H2O = 1-(5-phospho-beta-D-ribosyl)-5'-AMP + diphosphate + H(+) [RHEA:22828]
Step 3 of 9: phosphoribosyl-AMP cyclohydrolase (EC 3.5.4.19); phosphoribosyl-ATP diphosphatase (EC 3.6.1.31). Genes: A6F68_02306 (A0A1B2AFA2)
  1-(5-phospho-beta-D-ribosyl)-5'-AMP + H2O = 1-(5-phospho-beta-D-ribosyl)-5-[(5-phospho-beta-D-ribosylamino)methylideneamino]imidazole-4-carboxamide [RHEA:20049]
  1-(5-phospho-beta-D-ribosyl)-ATP + H2O = 1-(5-phospho-beta-D-ribosyl)-5'-AMP + diphosphate + H(+) [RHEA:22828]
Step 4 of 9: 1-(5-phosphoribosyl)-5-[(5-phosphoribosylamino)methylideneamino]imidazole-4-carboxamide isomerase (EC 5.3.1.16). Genes: hisA (A6F68_01673, A0A1B2ADF9)
  1-(5-phospho-beta-D-ribosyl)-5-[(5-phospho-beta-D-ribosylamino)methylideneamino]imidazole-4-carboxamide = 5-[(5-phospho-1-deoxy-D-ribulos-1-ylimino)methylamino]-1-(5-phospho-beta-D-ribosyl)imidazole-4-carboxamide [RHEA:15469]
Step 5 of 9: imidazole glycerol-phosphate synthase (EC 4.3.2.10). Genes: hisF_2 (A6F68_01674, A0A1B2ADH6)
  5-[(5-phospho-1-deoxy-D-ribulos-1-ylimino)methylamino]-1-(5-phospho-beta-D-ribosyl)imidazole-4-carboxamide + L-glutamine = D-erythro-1-(imidazol-4-yl)glycerol 3-phosphate + 5-amino-1-(5-phospho-beta-D-ribosyl)imidazole-4-carboxamide + L-glutamate + H(+) [RHEA:24793]
Step 5 of 9: imidazole glycerol-phosphate synthase (EC 4.3.2.10); glutaminase (EC 3.5.1.2). Genes: hisH1_1 (A6F68_00410, A0A1B2AA63), hisH1_2 (A6F68_01672, A0A1B2ADR5)
  5-[(5-phospho-1-deoxy-D-ribulos-1-ylimino)methylamino]-1-(5-phospho-beta-D-ribosyl)imidazole-4-carboxamide + L-glutamine = D-erythro-1-(imidazol-4-yl)glycerol 3-phosphate + 5-amino-1-(5-phospho-beta-D-ribosyl)imidazole-4-carboxamide + L-glutamate + H(+) [RHEA:24793]
  L-glutamine + H2O = L-glutamate + NH4(+) [RHEA:15889]
Step 6 of 9: imidazoleglycerol-phosphate dehydratase (EC 4.2.1.19). Genes: hisB (A6F68_01671, A0A1B2ADH5)
  D-erythro-1-(imidazol-4-yl)glycerol 3-phosphate = 3-(imidazol-4-yl)-2-oxopropyl phosphate + H2O [RHEA:11040]
Step 7 of 9: histidinol-phosphate transaminase (EC 2.6.1.9). Genes: hisC2 (A6F68_00751, A0A1B2AAU4)
  L-histidinol phosphate + 2-oxoglutarate = 3-(imidazol-4-yl)-2-oxopropyl phosphate + L-glutamate [RHEA:23744]
Step 9 of 9: histidinol dehydrogenase (EC 1.1.1.23). Genes: hisD (A6F68_01440, A0A1B2ACT2)
  L-histidinol + 2 NAD(+) + H2O = L-histidine + 2 NADH + 3 H(+) [RHEA:20641]

Pathway: L-histidine biosynthesis (amino-acid biosynthesis) in Tsuneonella dongtanensis.
